EMBL GEMs Alkanindiges illinoisensis DSM 15370: Sulfur metabolism
Organism: Alkanindiges illinoisensis DSM 15370
6 reactions and 4 genes.
The model file names no subsystems; reactions are grouped by the subsystem or pathway that their identifiers have in BiGG, VMH, KEGG or MetaCyc, so a group may be only a fragment of its pathway.

reaction | equation | compartment | EC | gene rule | PMID
Adenosine 5'-phosphosulfate reductase; | Adenosine 5'-phosphosulfate + Reduced thioredoxin -> AMP + 2 H+ + Sulfite + Oxidized thioredoxin | cytosol | 1.8.4.10 | WP_026471085.1 | -
Sulfite reductase (NADPH2) | 5 H+ + 3 NADPH + Sulfite -> 3 H2O + Hydrogen sulfide + 3 NADP+ | cytosol | 1.8.1.2 | WP_026470944.1 and WP_026471103.1 | -
Thiosulfate Reductase | 2 Reduced glutathione + Thiosulfate <-> Oxidized glutathione + Hydrogen sulfide + Sulfite | cytosol | 2.8.1.3 | - | -
FMNH2 dependent monooxygenase | Reduced FMN + O2 + Taurine -> Aminoacetaldehyde + FMN + H+ + H2O + Sulfite | cytosol | - | WP_026471239.1 | -
Aminoacetaldehyde oxidation | Aminoacetaldehyde + H2O + NAD+ -> Glycine + 2 H+ + NADH | cytosol | - | - | -
Metanesulfonate reductase  NADPH2 | 3 H2O + 3 NADP+ + Methanethiol <-> 4 H+ + Methanesulfonate + 3 NADPH | cytosol | 1.8.2.2 | - | -